A KEGG organism pathway
Organism: Paenibacillus albus (Prokaryotes > Bacteria > Bacilli > Paenibacillus)
Derived from the reference map by orthology, which does not show that the pathway is active here.

Genes:
- cwlD (EJC50_00975): N-acetylmuramoyl-L-alanine amidase CwlD [K01448; EC 3.5.1.28]
- EJC50_08315: cell wall hydrolase [K01448; EC 3.5.1.28]
- EJC50_21975: AMIN domain-containing protein [K01448; EC 3.5.1.28]
- EJC50_22630: N-acetylmuramoyl-L-alanine amidase [K01448; EC 3.5.1.28]
- EJC50_25015: N-acetylmuramoyl-L-alanine amidase [K01448; EC 3.5.1.28]
- EJC50_07865: LysM peptidoglycan-binding domain-containing protein [K19236]
- EJC50_13620: L,D-transpeptidase [K19236]
- EJC50_16990: hypothetical protein [K19236]
- EJC50_01395: trypsin-like serine protease [K04771; EC 3.4.21.107]
- EJC50_03490: PDZ domain-containing protein [K04771; EC 3.4.21.107]
- EJC50_05415: trypsin-like serine protease [K04771; EC 3.4.21.107]
- EJC50_11250: PDZ domain-containing protein [K04771; EC 3.4.21.107]
- EJC50_27210: trypsin-like serine protease [K04771; EC 3.4.21.107]

Name of this pathway: Cationic antimicrobial peptide (CAMP) resistance - Paenibacillus albus
KEGG pathway palb01503
Class: Human Diseases > Drug resistance: antimicrobial

Cationic antimicrobial peptides (CAMPs) play an important role in host defense against microbial infection and are key components of the innate immune response. These are found among all classes of life ranging from prokaryotes to humans. In addition to the natural peptides, thousands of synthetic variants have been produced. CAMPs weaken the integrity of the bacterial inner and outer membranes and subsequently kill bacterial cells. On the other hand, bacteria have developed a number of mechanisms against CAMPs. These resistance mechanisms include decreased affinity to CAMPs by substitution of anionic cell surface constituents with cationic molecules; biosynthesis and crosslinking of cell envelope components; external trapping mechanisms that bind or neutralize the CAMPs by direct secretion of proteins, or the release of CAMPs binding molecules from the host cell surface; membrane efflux pumps; and production of peptidases.
